Organism: Atopomonas hussainii. Proteins placed by automatic annotation (unreviewed entries).

Member: dTDP-4-dehydrorhamnose reductase (EC 1.1.1.133). Genes: SAMN05216214_10318 (A0A1H7HMU2), SAMN05216214_110108 (A0A1H7P347), SAMN05216214_113117 (A0A1H7QYV9)
  dTDP-beta-L-rhamnose + NADP(+) = dTDP-4-dehydro-beta-L-rhamnose + NADPH + H(+) [RHEA:21796]

Pathway: LPS O-antigen biosynthesis (bacterial outer membrane biogenesis) in Atopomonas hussainii.
